DNA damage response > homologous recombination repair (HR) > Smc5-Smc6 complex > NSE5-NSE6 subcomplex > component NSE5
Selaginella moellendorffii, MapMan bin assignment (PLAZA 5.0)

Identifier: 14.3.6.3.1
Parent bin: DNA damage response > homologous recombination repair (HR) > Smc5-Smc6 complex > NSE5-NSE6 subcomplex

Genes assigned to this bin (1):
- SMO351G0356
